Organism: Acinetobacter venetianus RAG-1 = CIP 110063. Proteins placed by automatic annotation (unreviewed entries).

Member: anhydro-N-acetylmuramic acid kinase (EC 2.7.1.170). Genes: anmK (F959_03319, N8YGY2)
  1,6-anhydro-N-acetyl-beta-muramate + ATP + H2O = N-acetyl-D-muramate 6-phosphate + ADP + H(+) [RHEA:24952]
Member: UDP-N-acetylmuramate L-alanyl-gamma-D-glutamyl-meso-2,6-diaminoheptanedioate ligase (EC 6.3.2.45). Genes: mpl (F959_03287, N8ZQ99)
  UDP-N-acetyl-alpha-D-muramate + L-alanyl-gamma-D-glutamyl-meso-2,6-diaminopimelate + ATP = UDP-N-acetyl-alpha-D-muramoyl-L-alanyl-gamma-D-glutamyl-meso-2,6-diaminopimelate + ADP + phosphate + H(+) [RHEA:29563]
Other members. Genes: nagZ (F959_00645, N9A2R6)

Pathway: peptidoglycan recycling (cell wall biogenesis) in Acinetobacter venetianus RAG-1 = CIP 110063.
